Organism: Chlamydomonas eustigma. Proteins placed by automatic annotation (unreviewed entries).

Member: peptidylprolyl isomerase (EC 5.2.1.8). Genes: CEUSTIGMA_g12275.t1 (A0A250XP42)
  [protein]-peptidylproline (omega=180) = [protein]-peptidylproline (omega=0) [RHEA:16237]
Other members. Genes: CEUSTIGMA_g1299.t1 (A0A250WT19), CEUSTIGMA_g1601.t1 (A0A250WU49), CEUSTIGMA_g3031.t1 (A0A250WXM6), CEUSTIGMA_g3138.t1 (A0A250WY32), CEUSTIGMA_g2995.t1 (A0A250WY69), CEUSTIGMA_g3286.t1 (A0A250WYC5), CEUSTIGMA_g3840.t1 (A0A250X018), CEUSTIGMA_g4153.t1 (A0A250X0V5), CEUSTIGMA_g5145.t1 (A0A250X483), CEUSTIGMA_g5616.t1 (A0A250X514), CEUSTIGMA_g6124.t1 (A0A250X6L3), CEUSTIGMA_g6627.t1 (A0A250X801), CEUSTIGMA_g7085.t1 (A0A250X988), CEUSTIGMA_g7496.t1 (A0A250XAF5), CEUSTIGMA_g7858.t1 (A0A250XBZ3), CEUSTIGMA_g8099.t1 (A0A250XC54), CEUSTIGMA_g8272.t1 (A0A250XCM1), CEUSTIGMA_g9749.t1 (A0A250XHP5), CEUSTIGMA_g10142.t1 (A0A250XI85), CEUSTIGMA_g10116.t1 (A0A250XIR6), CEUSTIGMA_g10441.t1 (A0A250XIV9), CEUSTIGMA_g10436.t1 (A0A250XJB5), CEUSTIGMA_g11317.t1 (A0A250XLX1), CEUSTIGMA_g12014.t1 (A0A250XNM6), CEUSTIGMA_g12627.t1 (A0A250XQ60), CEUSTIGMA_g12625.t1 (A0A250XQ77), CEUSTIGMA_g13311.t1 (A0A250XS66), CEUSTIGMA_g13537.t1 (A0A250XSS7), CEUSTIGMA_g13778.t1 (A0A250XTJ2), CEUSTIGMA_g14083.t1 (A0A250XUC9)

Pathway: protein ubiquitination (protein modification) in Chlamydomonas eustigma.
